One subsystem of Path2Models BMID000000141986, a genome-scale metabolic model of Entamoeba histolytica HM-1:IMSS: 52 reactions and 53 genes.
The model assigns no subsystems; reactions are grouped by the KEGG pathway of their KEGG reaction, so a group may be only a fragment of its pathway. Arrows are two-way because the pipeline did not curate directions.

1. (S)-dihydroorotate amidohydrolase, EC 3.5.2.3
   H2O + (S)-dihydroorotate ⇌ H(+) + N-carbamoyl-L-aspartate(2-)  (intracellular)
   Genes: EHI_024420

2. ATP:UDP phosphotransferase, EC 2.7.4.6
   H(+) + UDP + ATP ⇌ UTP (3-) + ADP  (intracellular)
   Genes: EHI_104360

3. UTP:RNA uridylyltransferase, EC 2.7.7.48, 2.7.7.52, 2.7.7.6
   diphosphate(3-) + A 3'-phosphopolynucleotide ⇌ UTP (3-) + A 3'-phosphopolynucleotide  (intracellular)
   Genes: EHI_022940 or EHI_038570 or EHI_044620 or EHI_050830 or EHI_053450 or EHI_056690 or EHI_064620 or EHI_087360 or EHI_088230 or EHI_093820 or EHI_095860 or EHI_095890 or EHI_121760 or EHI_125350 or EHI_131150 or EHI_136470 or EHI_137900 or EHI_142090 or EHI_147230 or EHI_152730 or EHI_178010 or EHI_186020

4. CTP:RNA cytidylyltransferase (DNA-directed), EC 2.7.7.48, 2.7.7.6
   A 3'-phosphopolynucleotide + CTP(3-) ⇌ diphosphate(3-) + A 3'-phosphopolynucleotide  (intracellular)
   Genes: EHI_022940 or EHI_038570 or EHI_044620 or EHI_050830 or EHI_053450 or EHI_056690 or EHI_064620 or EHI_087360 or EHI_088230 or EHI_093820 or EHI_095860 or EHI_095890 or EHI_121760 or EHI_125350 or EHI_131150 or EHI_136470 or EHI_137900 or EHI_142090 or EHI_147230 or EHI_152730 or EHI_178010 or EHI_186020

5. Deoxycytidine triphosphate:DNA deoxynucleotidyltransferase (DNA-directed), EC 2.7.7.7
   diphosphate(3-) + DNA ⇌ dCTP(3-) + DNA  (intracellular)
   Genes: EHI_006690 or EHI_010140 or EHI_073640 or EHI_103530 or EHI_141410 or EHI_147530 or EHI_151520 or EHI_068010

6. dCTP:uridine 5'-phosphotransferase, EC 2.7.1.48
   2 H(+) + dCDP + UMP(2-) ⇌ uridine + dCTP(3-)  (intracellular)
   Genes: EHI_004610 or EHI_193300 or EHI_196580

7. dCTP:cytidine 5'-phosphotransferase, EC 2.7.1.48
   2 H(+) + CMP + dCDP ⇌ cytidine + dCTP(3-)  (intracellular)
   Genes: EHI_004610 or EHI_193300 or EHI_196580

8. ATP:cytidine 5'-phosphotransferase, EC 2.7.1.-, 2.7.1.48, 2.7.1.76
   H(+) + CMP + ADP ⇌ ATP + cytidine  (intracellular)
   Genes: EHI_004610 or EHI_193300 or EHI_196580

9. UTP:cytidine 5'-phosphotransferase, EC 2.7.1.48
   2 H(+) + UDP + CMP ⇌ UTP (3-) + cytidine  (intracellular)
   Genes: EHI_004610 or EHI_193300 or EHI_196580

10. GTP:cytidine 5'-phosphotransferase, EC 2.7.1.-, 2.7.1.48
   H(+) + cytidine + GTP ⇌ H(+) + GDP(2-) + CMP  (intracellular)
   Genes: EHI_004610 or EHI_193300 or EHI_196580

11. GTP:uridine 5'-phosphotransferase, EC 2.7.1.48
   H(+) + uridine + GTP ⇌ H(+) + GDP(2-) + UMP(2-)  (intracellular)
   Genes: EHI_004610 or EHI_193300 or EHI_196580

12. ATP:UMP phosphotransferase, EC 2.7.4.14, 2.7.4.22, 2.7.4.25, 2.7.4.4
   UDP + ADP ⇌ ATP + UMP(2-)  (intracellular)
   Genes: EHI_143580

13. UDP phosphohydrolase, EC 3.1.3.31, 3.6.1.15, 3.6.1.22, 3.6.1.42, 3.6.1.5, 3.6.1.6, 3.6.1.9, 3.6.4.9
   UDP + H2O ⇌ H(+) + UMP(2-) + phosphate  (intracellular)
   Genes: EHI_053610 or EHI_104590 or EHI_112890

14. ATP:uridine 5'-phosphotransferase, EC 2.7.1.48
   H(+) + ADP + UMP(2-) ⇌ uridine + ATP  (intracellular)
   Genes: EHI_004610 or EHI_193300 or EHI_196580

15. UTP:uridine 5'-phosphotransferase, EC 2.7.1.48
   2 H(+) + UDP + UMP(2-) ⇌ UTP (3-) + uridine  (intracellular)
   Genes: EHI_004610 or EHI_193300 or EHI_196580

16. ITP:uridine 5'-phosphotransferase, EC 2.7.1.48
   2 H(+) + UMP(2-) + IDP ⇌ uridine + ITP(3-)  (intracellular)
   Genes: EHI_004610 or EHI_193300 or EHI_196580

17. ITP:cytidine 5'-phosphotransferase, EC 2.7.1.48
   2 H(+) + CMP + IDP ⇌ cytidine + ITP(3-)  (intracellular)
   Genes: EHI_004610 or EHI_193300 or EHI_196580

18. dATP:cytidine 5'-phosphotransferase, EC 2.7.1.48
   H(+) + CMP + dADP ⇌ dATP + cytidine  (intracellular)
   Genes: EHI_004610 or EHI_193300 or EHI_196580

19. dGTP:cytidine 5'-phosphotransferase, EC 2.7.1.48
   2 H(+) + CMP + dGDP ⇌ cytidine + dGTP(3-)  (intracellular)
   Genes: EHI_004610 or EHI_193300 or EHI_196580

20. dTTP:cytidine 5'-phosphotransferase, EC 2.7.1.48
   2 H(+) + dTDP + CMP ⇌ cytidine + dTTP(3-)  (intracellular)
   Genes: EHI_004610 or EHI_193300 or EHI_196580

21. dUTP:cytidine 5'-phosphotransferase, EC 2.7.1.48
   2 H(+) + CMP + dUDP ⇌ cytidine + dUTP(3-)  (intracellular)
   Genes: EHI_004610 or EHI_193300 or EHI_196580

22. Cytidine aminohydrolase, EC 3.5.4.5
   H(+) + H2O + cytidine ⇌ NH4(+) + uridine  (intracellular)
   Genes: EHI_012930

23. CTP aminohydrolase, EC 3.5.4.13
   H(+) + H2O + CTP(3-) ⇌ UTP (3-) + NH4(+)  (intracellular)
   Genes: EHI_140240

24. dCTP aminohydrolase, EC 3.5.4.13, 3.5.4.14
   H(+) + H2O + dCTP(3-) ⇌ NH4(+) + dUTP(3-)  (intracellular)
   Genes: EHI_140240

25. dUTP:uridine 5'-phosphotransferase, EC 2.7.1.48
   2 H(+) + dUDP + UMP(2-) ⇌ uridine + dUTP(3-)  (intracellular)
   Genes: EHI_004610 or EHI_193300 or EHI_196580

26. dUTP nucleotidohydrolase, EC 3.6.1.19, 3.6.1.23
   H2O + dUTP(3-) ⇌ H(+) + diphosphate(3-) + dUMP  (intracellular)
   Genes: EHI_189420 or EHI_192100

27. ATP:dUMP phosphotransferase, EC 2.7.4.14, 2.7.4.22, 2.7.4.25, 2.7.4.4, 2.7.4.9, 2.7.4.-
   dUDP + ADP ⇌ dUMP + ATP  (intracellular)
   Genes: EHI_008040

28. ATP:deoxyuridine 5'-phosphotransferase, EC 2.7.1.21, 2.7.1.76
   H(+) + dUMP + ADP ⇌ ATP + 2'-deoxyuridine  (intracellular)
   Genes: EHI_177540

29. Deoxycytidine aminohydrolase, EC 3.5.4.14, 3.5.4.5
   H(+) + H2O + 2'-deoxycytidine ⇌ NH4(+) + 2'-deoxyuridine  (intracellular)
   Genes: EHI_012930

30. deoxyuridine:orthophosphate 2-deoxy-D-ribosyltransferase, EC 2.4.2.1, 2.4.2.2, 2.4.2.23, 2.4.2.4
   2'-deoxyuridine + phosphate ⇌ uracil + 2-deoxy-alpha-D-ribose 1-phosphate(2-)  (intracellular)
   Genes: EHI_130930 or EHI_130960

31. Uridine:phosphate alpha-D-ribosyltransferase, EC 2.4.2.2, 2.4.2.3
   uridine + phosphate ⇌ uracil + alpha-D-ribose 1-phosphate(2-)  (intracellular)
   Genes: EHI_012720 or EHI_048740 or EHI_200080

32. 5,6-Dihydrouracil:NADP+ oxidoreductase, EC 1.3.1.1, 1.3.1.2
   H(+) + uracil + NADPH ⇌ NADP(+) + 5,6-dihydrouracil  (intracellular)
   Genes: EHI_012980

33. 5,6-Dihydrouracil:NAD+ oxidoreductase, EC 1.3.1.1
   H(+) + NADH(2-) + uracil ⇌ 5,6-dihydrouracil + NAD(+)  (intracellular)
   Genes: EHI_012980

34. 5,6-Dihydrothymine:NAD+ oxidoreductase, EC 1.3.1.1
   H(+) + NADH(2-) + thymine ⇌ 5,6-dihydrothymine + NAD(+)  (intracellular)
   Genes: EHI_012980

35. 5,6-Dihydrothymine:NADP+ oxidoreductase, EC 1.3.1.2
   H(+) + thymine + NADPH ⇌ NADP(+) + 5,6-dihydrothymine  (intracellular)
   Genes: EHI_012980

36. NADPH:oxidized-thioredoxin oxidoreductase, EC 1.6.4.5, 1.8.1.9
   H(+) + thioredoxin disulfide + NADPH ⇌ thioredoxin + NADP(+)  (intracellular)
   Genes: EHI_155440

37. uracil hydro-lyase (adding D-ribose 5-phosphate;pseudouridine-5'-phosphate-forming), EC 3.2.-.-, 4.2.1.70
   H2O + pseudouridine 5'-phosphate(2-) ⇌ uracil + D-ribose 5-phosphate  (intracellular)
   Genes: EHI_149860

38. deoxythymidine triphosphate:DNA deoxynucleotidyltransferase (DNA-directed), EC 2.7.7.7
   diphosphate(3-) + DNA ⇌ dTTP(3-) + DNA  (intracellular)
   Genes: EHI_006690 or EHI_010140 or EHI_073640 or EHI_103530 or EHI_141410 or EHI_147530 or EHI_151520 or EHI_068010

39. dTTP:uridine 5'-phosphotransferase, EC 2.7.1.48
   2 H(+) + dTDP + UMP(2-) ⇌ uridine + dTTP(3-)  (intracellular)
   Genes: EHI_004610 or EHI_193300 or EHI_196580

40. ATP:dTDP phosphotransferase, EC 2.7.4.6
   H(+) + dTDP + ATP ⇌ dTTP(3-) + ADP  (intracellular)
   Genes: EHI_104360

41. dATP:uridine 5'-phosphotransferase, EC 2.7.1.48
   H(+) + dADP + UMP(2-) ⇌ dATP + uridine  (intracellular)
   Genes: EHI_004610 or EHI_193300 or EHI_196580

42. dGTP:uridine 5'-phosphotransferase, EC 2.7.1.48
   2 H(+) + dGDP + UMP(2-) ⇌ uridine + dGTP(3-)  (intracellular)
   Genes: EHI_004610 or EHI_193300 or EHI_196580

43. Uridine triphosphate pyrophosphohydrolase, EC 3.1.3.31, 3.1.4.1, 3.6.1.19, 3.6.1.23, 3.6.1.8, 3.6.1.9
   H(+) + diphosphate(3-) + UMP(2-) ⇌ UTP (3-) + H2O  (intracellular)
   Genes: EHI_192100

44. ATP:dUDP phosphotransferase, EC 2.7.4.6
   H(+) + ATP + dUDP ⇌ dUTP(3-) + ADP  (intracellular)
   Genes: EHI_104360

45. ATP:dCDP phosphotransferase, EC 2.7.4.6
   H(+) + ATP + dCDP ⇌ dCTP(3-) + ADP  (intracellular)
   Genes: EHI_104360

46. ATP:CDP phosphotransferase, EC 2.7.4.3, 2.7.4.6
   H(+) + CDP + ATP ⇌ CTP(3-) + ADP  (intracellular)
   Genes: EHI_104360

47. ATP:CMP phosphotransferase, EC 2.7.4.14, 2.7.4.25, 2.7.4.3
   CDP + ADP ⇌ ATP + CMP  (intracellular)
   Genes: EHI_143580

48. ATP:dCMP phosphotransferase, EC 2.7.4.14, 2.7.4.25, 2.7.4.-
   dCDP + ADP ⇌ dCMP(2-) + ATP  (intracellular)
   Genes: EHI_143580

49. dCDP nucleotidohydrolase, EC 3.6.1.12, 3.6.1.15, 3.6.1.19, 3.6.1.6, 3.6.1.9
   H2O + dCDP ⇌ H(+) + dCMP(2-) + phosphate  (intracellular)
   Genes: EHI_143580

50. ATP:dTMP phosphotransferase, EC 2.7.4.12, 2.7.4.9
   dTDP + ADP ⇌ dTMP + ATP  (intracellular)
   Genes: EHI_008040

51. ATP:thymidine 5'-phosphotransferase, EC 2.7.1.21
   H(+) + dTMP + ADP ⇌ ATP + thymidine  (intracellular)
   Genes: EHI_177540

52. ATP:pseudouridine 5'-phosphotransferase, EC 2.7.1.83
   H(+) + pseudouridine 5'-phosphate(2-) + ADP ⇌ ATP + pseudouridine  (intracellular)
   Genes: EHI_149860

Genes: EHI_024420, EHI_022940, EHI_038570, EHI_044620, EHI_050830, EHI_053450, EHI_056690, EHI_064620, EHI_087360, EHI_088230, EHI_093820, EHI_095860, EHI_095890, EHI_121760, EHI_125350, EHI_131150, EHI_136470, EHI_137900, EHI_142090, EHI_147230, EHI_152730, EHI_178010, EHI_186020, EHI_104360, EHI_143580, EHI_140240, EHI_053610, EHI_104590, EHI_112890, EHI_004610, EHI_193300, EHI_196580, EHI_012720, EHI_048740, EHI_200080, EHI_012980, EHI_012930, EHI_155440, EHI_006690, EHI_010140, EHI_073640, EHI_103530, EHI_141410, EHI_147530, EHI_151520, EHI_068010, EHI_189420, EHI_192100, EHI_008040, EHI_177540, EHI_130930, EHI_130960, EHI_149860

Subsystem: Pyrimidine metabolism